S-adenosyl-L-methionine biosynthesis in Rugamonas apoptosis

Class: Amino-acid biosynthesis. Proteins placed by automatic annotation (unreviewed entries).

Sub-pathway: S-adenosyl-L-methionine from L-methionine
Step 1 of 1: methionine adenosyltransferase (EC 2.5.1.6). Genes: metK (H3H39_01250, A0A7W2F5U7)
  L-methionine + ATP + H2O = S-adenosyl-L-methionine + phosphate + diphosphate [RHEA:21080]
